Pathway: Ribosome - Maribacter litopenaei
KEGG pathway mlio03010
Organism: Maribacter litopenaei (Prokaryotes > Bacteria > Bacteroidota > Maribacter)
The steps and any description are KEGG's general ones. This genome's genes are matched to them by orthology.
Only part of this genome's gene assignments is listed here.
Class: Genetic Information Processing > Translation

## Genes
* rplA (NYZ99_13580): large subunit ribosomal protein L1 [K02863]
* rplP (NYZ99_03785): large subunit ribosomal protein L16 [K02878]
* rplQ (NYZ99_03885): large subunit ribosomal protein L17 [K02879]
* rplR (NYZ99_03830): large subunit ribosomal protein L18 [K02881]
* rplU (NYZ99_18195): large subunit ribosomal protein L21 [K02888]
* rplV (NYZ99_03775): large subunit ribosomal protein L22 [K02890]
* rplW (NYZ99_03760): large subunit ribosomal protein L23 [K02892]
* rplX (NYZ99_03805): large subunit ribosomal protein L24 [K02895]
* NYZ99_01725: 50S ribosomal protein L25/general stress protein Ctc [K02897]
* rpmA (NYZ99_18190): large subunit ribosomal protein L27 [K02899]
* rpmB (NYZ99_13255): large subunit ribosomal protein L28 [K02902]
* rpmC (NYZ99_03790): large subunit ribosomal protein L29 [K02904]
* rpmD (NYZ99_03840): large subunit ribosomal protein L30 [K02907]
* rpmF (NYZ99_19320): large subunit ribosomal protein L32 [K02911]
* rpmG (NYZ99_13250): large subunit ribosomal protein L33 [K02913]
* rpmH (NYZ99_10995): large subunit ribosomal protein L34 [K02914]
* rpmI (NYZ99_06260): large subunit ribosomal protein L35 [K02916]
* ykgO (NYZ99_03860): large subunit ribosomal protein L36 [K02919]
* rplE (NYZ99_03810): large subunit ribosomal protein L5 [K02931]
* rplL (NYZ99_13570): large subunit ribosomal protein L7/L12 [K02935]
* rpsL (NYZ99_03730): small subunit ribosomal protein S12 [K02950]
* rpsM (NYZ99_03865): small subunit ribosomal protein S13 [K02952]
* rpsN (NYZ99_03815): small subunit ribosomal protein S14 [K02954]
* rpsO (NYZ99_14340): small subunit ribosomal protein S15 [K02956]
* rpsQ (NYZ99_03795): small subunit ribosomal protein S17 [K02961]
* rpsR (NYZ99_10760): small subunit ribosomal protein S18 [K02963]
* rpsS (NYZ99_03770): small subunit ribosomal protein S19 [K02965]
* rpsB (NYZ99_02740): small subunit ribosomal protein S2 [K02967]
* rpsU (NYZ99_13640): small subunit ribosomal protein S21 [K02970]
* rpsU (NYZ99_16725): small subunit ribosomal protein S21 [K02970]
* rpsE (NYZ99_03835): small subunit ribosomal protein S5 [K02988]
* rpsF (NYZ99_10765): small subunit ribosomal protein S6 [K02990]
* rpsH (NYZ99_03820): small subunit ribosomal protein S8 [K02994]
